Pathway: ABC transporters - Mycoplasmopsis felis
KEGG pathway mfel02010
Organism: Mycoplasmopsis felis (Prokaryotes > Bacteria > Mycoplasmatota > Mycoplasmopsis)
Projected from a reference pathway through KEGG orthologs, so not all of it need apply to this organism.
Class: Environmental Information Processing > Membrane transport

[Interactions and regulation (reference wiring, genes placed by orthology)]
Orthophosphoric monoester is linked to the complex of phnC + phnB + JPM2_1730 [phnD] (relation type not given).
Spermidine/Putrescine is linked to the complex of JPM2_3450 [potA] + potB + potC + JPM2_3480 [potD]/JPM2_5690 [potD] (relation type not given).
Maltose/Maltodextrin is linked to JPM2_3950 [msmX]/JPM2_5160 [msmX] (relation type not given).
Galactose oligosaccharide/Cyclomaltodextrin/Maltodextrin is linked to the complex of JPM2_3950 [msmX]/JPM2_5160 [msmX] + mdxG + JPM2_5180 [ganP] (relation type not given).
Melibiose/Raffinose/Isomaltotriose is linked to JPM2_3950 [msmX]/JPM2_5160 [msmX] (relation type not given).
Mannitol/D-Sorbitol is linked to JPM2_3950 [msmX]/JPM2_5160 [msmX] (relation type not given).
Sucrose/Maltose/alpha,alpha-Trehalose is linked to JPM2_3950 [msmX]/JPM2_5160 [msmX] (relation type not given).
Oligopeptide is linked to the complex of oppF_1/oppF_2 + oppD/JPM2_0990 [oppD] + oppC_1/oppC_2 + oppB_1/oppB_2 + oppA (relation type not given).
Cellobiose is linked to JPM2_3950 [msmX]/JPM2_5160 [msmX] (relation type not given).
alpha-1,5-L-Arabinobiose/alpha-1,5-L-Arabinotriose/alpha-1,5-L-Arabinotetraose is linked to JPM2_3950 [msmX]/JPM2_5160 [msmX] (relation type not given).
Chitobiose is linked to JPM2_3950 [msmX]/JPM2_5160 [msmX] (relation type not given).
D-Glucose/D-Mannose is linked to JPM2_3950 [msmX]/JPM2_5160 [msmX] (relation type not given).
Adenosine/Inosine/Uridine is linked to the complex of JPM2_7230 [bmpA] + rbsC-2 + JPM2_7220 [nupA] + JPM2_7210 [nupB] (relation type not given).
Biotin is linked to the complex of JPM2_5570 [ecfT] + JPM2_5550 [ecfA1] + ecfA (relation type not given).

[Genes]
JPM2_3480: hypothetical protein [K11069]
JPM2_5690: hypothetical protein [K11069]
potC (JPM2_3470): spermidine/putrescine transport system permease protein PotC [K11070]
potB (JPM2_3460): spermidine/putrescine ABC transporter permease [K11071]
JPM2_3450: hypothetical protein [K11072; EC 7.6.2.11]
JPM2_3950: hypothetical protein [K10112; EC 7.5.2.-]
JPM2_5160: sugar ABC transporter ATP-binding protein [K10112; EC 7.5.2.-]
JPM2_5180: hypothetical protein [K15771]
mdxG (JPM2_5170): sugar ABC transporter permease [K15772]
JPM2_7230: BMP family ABC transporter substrate-binding protein [K07335]
JPM2_7210: hypothetical protein [K23535]
rbsC-2 (JPM2_7200): ABC transporter permease [K23536]
JPM2_7220: hypothetical protein [K23537]
JPM2_1730: hypothetical protein [K02044]
phnB (JPM2_1750): ABC transporter permease [K02042]
phnC (JPM2_1740): phosphonates import ATP-binding protein PhnC [K02041; EC 7.3.2.2]
oppA (JPM2_1910): ABC transporter substrate-binding protein [K15580]
oppB_1 (JPM2_0970): peptide ABC transporter permease [K15581]
oppB_2 (JPM2_1920): peptide ABC transporter permease [K15581]
oppC_1 (JPM2_0980): oligopeptide transport system permease protein OppC [K15582]
oppC_2 (JPM2_1930): peptide ABC transporter permease [K15582]
JPM2_0990: ABC transporter ATP-binding protein [K15583]
oppD (JPM2_1940): peptide ABC transporter ATP-binding protein [K15583]
oppF_1 (JPM2_1000): oligopeptide transport ATP-binding protein OppF [K10823]
oppF_2 (JPM2_1950): peptide ABC transporter ATP-binding protein [K10823]
JPM2_5570: ABC transporter permease [K16785]
JPM2_5550: hypothetical protein [K16786; EC 7.-.-.-]
ecfA (JPM2_5560): energy-coupling factor transporter ATP-binding protein EcfA [K16787; EC 7.-.-.-]
JPM2_2270: ABC transporter [K18887]
JPM2_2880: ABC transporter [K18887]
JPM2_2280: ABC transporter [K18888]
JPM2_2870: ABC transporter [K18888]
